Organism: Thermovirga lienii DSM 17291. Proteins placed by automatic annotation (unreviewed entries).

Member: beta-ketoacyl-[acyl-carrier-protein] synthase III (EC 2.3.1.180). Genes: fabH (Tlie_1104, G7VAD7)
  malonyl-[ACP] + acetyl-CoA + H(+) = 3-oxobutanoyl-[ACP] + CO2 + CoA [RHEA:12080]
Member: 3-oxoacyl-[acyl-carrier-protein] reductase (EC 1.1.1.100). Genes: Tlie_1101 (G7VAD4)
  a (3R)-hydroxyacyl-[ACP] + NADP(+) = a 3-oxoacyl-[ACP] + NADPH + H(+) [RHEA:17397]
Member: beta-ketoacyl-[acyl-carrier-protein] synthase I (EC 2.3.1.41); beta-ketoacyl-[acyl-carrier-protein] synthase II (EC 2.3.1.179). Genes: Tlie_1099 (G7VAD2)
  a fatty acyl-[ACP] + malonyl-[ACP] + H(+) = a 3-oxoacyl-[ACP] + holo-[ACP] + CO2 [RHEA:22836]
  (9Z)-hexadecenoyl-[ACP] + malonyl-[ACP] + H(+) = 3-oxo-(11Z)-octadecenoyl-[ACP] + holo-[ACP] + CO2 [RHEA:55040]
Other members. Genes: acpP (Tlie_1100, G7VAD3)

Pathway: fatty acid biosynthesis (lipid metabolism) in Thermovirga lienii DSM 17291.
